# non-syndromic X-linked intellectual disability 90

Organism: Mus musculus
Source: Rat Genome Database disease ontology annotations
Evidence codes: ISO sequence orthology

A non-syndromic X-linked intellectual disability characterized by moderate to severe intellectual disability that has material basis in hemizygous mutation in the DLG3 gene on chromosome Xq13.1.

Genes annotated directly (1):
- Dlg3 (discs large MAGUK scaffold protein 3): ISO from OMIM; ISO from ClinVar PMID:25741868

Identifier: DOID:0112041
Synonyms: DLG3-RELATED CONDITION; DLG3-related disorder; INTELLECTUAL DISABILITY, X-LINKED 90; MRX90; XLID90; X-linked intellectual developmental disorder 90
Parent terms: is a non-syndromic X-linked intellectual disability; is a X-linked recessive disease
